Folate metabolism in Meiothermus silvanus DSM 9946
Subsystem of AGORA2 Meiothermus silvanus DSM 9946, a genome-scale metabolic model of Meiothermus silvanus DSM 9946, version 2.01. It holds 23 reactions and 17 genes.
Reactions are grouped by the subsystem they have in other AGORA2 strains.

reaction | equation | compartment | EC | gene rule | PMID
4-amino-4-deoxychorismate synthase | chorismate + L-glutamine -> 4-amino-4-deoxychorismate + L-glutamate | cytoplasm | 2.6.1.85 | MESIL_RS17710 or MESIL_RS01735 or MESIL_RS17710 | -
4-aminobenzoate synthase | 4-amino-4-deoxychorismate -> 4-Aminobenzoate + H+ + Pyruvate | cytoplasm | 4.1.3.38 | MESIL_RS17705 | -
dihydropteroate synthase | 2-Amino-4-hydroxy-6-hydroxymethyl-7,8-dihydropteridine + 4-Aminobenzoate -> Dihydropteroate + H2O | cytoplasm | 2.5.1.15 | MESIL_RS01565 | -
dihydrofolate synthase | ATP + Dihydropteroate + L-glutamate -> ADP + 7,8-Dihydrofolate + H+ + phosphate | cytoplasm | 6.3.2.12 | (MESIL_RS01785 or MESIL_RS12555) and (MESIL_RS01785 or MESIL_RS12555) | -
dihydrofolate reductase | 7,8-Dihydrofolate + NADP+ <-> Folate + NADPH | cytoplasm | 1.5.1.3 | MESIL_RS00490 | -
Dihydrofolate Reductase | 7,8-Dihydrofolate + H+ + NADPH <-> NADP+ + 5,6,7,8-Tetrahydrofolate | cytoplasm | 1.5.1.3 | MESIL_RS00490 | -
TetrahydrofolateL-glutamate gamma-ligase (ADP-forming) | ATP + L-glutamate + 5,6,7,8-Tetrahydrofolate -> ADP + H+ + phosphate + Tetrahydrofolyl-[Glu](2) | cytoplasm | 6.3.2.17 | (MESIL_RS01785 or MESIL_RS12555) and (MESIL_RS12555 or MESIL_RS01785) | -
dihydropteroate synthase | 2-Amino-4-hydroxy-6-hydroxymethyl-7,8-dihydropteridine diphosphate + 4-Aminobenzoate -> Dihydropteroate + Diphosphate | cytoplasm | 2.5.1.15 | MESIL_RS01565 | -
Folylpolyglutamate Synthetase (10Fthf) | 10-Formyltetrahydrofolate + ATP + 4 L-glutamate -> 10-formyltetrahydrofolate-[Glu](5) + ADP + 3 H2O + H+ + phosphate | cytoplasm | 6.3.2.17 | (MESIL_RS12555 or MESIL_RS01785) and (MESIL_RS12555 or MESIL_RS01785) | -
alkaline phosphatase (Dihydroneopterin) | 7,8-dihydroneopterin 3-triphosphate(4-) + 3 H2O -> Dihydroneopterin + 2 H+ + 3 phosphate | cytoplasm | 3.1.3.1 | MESIL_RS16635 or MESIL_RS15880 | -
dihydroneopterin aldolase | Dihydroneopterin -> 2-Amino-4-hydroxy-6-hydroxymethyl-7,8-dihydropteridine + glycolaldehyde | cytoplasm | 4.1.2.25 | MESIL_RS01570 | -
2-amino-4-hydroxy-6-hydroxymethyldihydropteridine diphosphokinase | 2-Amino-4-hydroxy-6-hydroxymethyl-7,8-dihydropteridine + ATP -> 2-Amino-4-hydroxy-6-hydroxymethyl-7,8-dihydropteridine diphosphate + AMP + H+ | cytoplasm | 2.7.6.3 | MESIL_RS01775 | -
Dihydroneopterin triphosphate pyrophosphatase | 7,8-dihydroneopterin 3-triphosphate(4-) + H2O -> Dihydroneopterin monophosphate + H+ + Diphosphate | cytoplasm | 3.6.1.- | MESIL_RS14740 | -
Dihydroneopterin monophosphate dephosphorylase | Dihydroneopterin monophosphate + H2O -> Dihydroneopterin + phosphate | cytoplasm | 3.6.1.- | MESIL_RS14740 | -
5-Formethyltetrahydrofolate Cyclo-Ligase | 5-formyltetrahydrofolate(2-) + ATP -> ADP + 5,10-Methenyltetrahydrofolate + phosphate | cytoplasm | 6.3.3.2 | MESIL_RS12395 | -
Methenyltetrahydrofolate Cyclohydrolase | H2O + 5,10-Methenyltetrahydrofolate <-> 10-Formyltetrahydrofolate + H+ | cytoplasm | 3.5.4.9 | MESIL_RS12240 and MESIL_RS12240 | -
formyltetrahydrofolate deformylase | 10-Formyltetrahydrofolate + H2O -> Formate + H+ + 5,6,7,8-Tetrahydrofolate | cytoplasm | 3.5.1.10 | MESIL_RS07650 | -
Methylenetetrahydrofolate Dehydrogenase (NADP) | 5,10-Methylenetetrahydrofolate + NADP+ <-> 5,10-Methenyltetrahydrofolate + NADPH | cytoplasm | 1.5.1.5 | MESIL_RS12240 and MESIL_RS12240 | -
methylenetetrahydrofolate reductase NADPH2 | 5-Methyltetrahydrofolate + NADP+ <-> 2 H+ + 5,10-Methylenetetrahydrofolate + NADPH | cytoplasm | 1.5.1.20 | MESIL_RS03415 | -
GTP 7, 8-8, 9-Dihydrolase | GTP + H2O -> Formamidopyrimidine nucleoside triphosphate | cytoplasm | 3.5.4.16 | MESIL_RS14750 | -
Formamidopyrimidine Nucleoside Triphosphate 7, 8-8, 9-Dihydrolase | Formamidopyrimidine nucleoside triphosphate + H2O -> 2,5-Diaminopyrimidine nucleoside triphosphate + Formate + H+ | cytoplasm | 3.5.4.16 | MESIL_RS14750 | -
GTP 7, 8-8, 9-Dihydrolase | 2,5-Diaminopyrimidine nucleoside triphosphate -> 2,5-Diamino-6-(5-triphosphoryl-3,4-trihydroxy-2-oxopentyl)- amino-4-oxopyrimidine | cytoplasm | 3.5.4.16 | MESIL_RS14750 | -
2-Amino-4-Hydroxy-6- (Erythro-1, 2, 3-Trihydroxypropyl) Dihydropteridine Triphosphate 7, 8-8, 9-Dihydrolase | 7,8-dihydroneopterin 3-triphosphate(4-) + H2O -> 2,5-Diamino-6-(5-triphosphoryl-3,4-trihydroxy-2-oxopentyl)- amino-4-oxopyrimidine | cytoplasm | 3.5.4.16 | MESIL_RS14750 | -